External stimuli response > light > UV-A/blue light > phototropin-mediated photoperception > regulator kinase (BLUS)
Schrenkiella parvula, MapMan bin assignment (PLAZA 5.0)

Identifier: 26.1.2.2.2
Parent bin: External stimuli response > light > UV-A/blue light > phototropin-mediated photoperception

Genes assigned to this bin (1):
- Sp7g12560
